Pathway: Riboflavin metabolism - Pyrococcus furiosus DSM 3638
KEGG pathway pfu00740
Organism: Pyrococcus furiosus DSM 3638 (Prokaryotes > Archaea > Methanobacteriota > Pyrococcus)
Derived from the reference map by orthology, which does not show that the pathway is active here.
Class: Metabolism > Metabolism of cofactors and vitamins

[Riboflavin biosynthesis, plants and bacteria, GTP => riboflavin/FMN/FAD (module M00125, partly present)]
1. GTP => 2,5-Diamino-6-(5-phospho-D-ribosylamino)pyrimidin-4(3H)-one. GTP + 4 H2O <=> Formate + 2,5-Diamino-6-(5-phospho-D-ribosylamino)pyrimidin-4(3H)-one + 2 Orthophosphate (R00425, EC 3.5.4.25). Catalysed by 3,4-dihydroxy 2-butanone 4-phosphate synthase / GTP cyclohydrolase II: PF0064.
2. 2,5-Diamino-6-(5-phospho-D-ribosylamino)pyrimidin-4(3H)-one => 5-Amino-6-(5'-phosphoribosylamino)uracil. 2,5-Diamino-6-(5-phospho-D-ribosylamino)pyrimidin-4(3H)-one + H2O <=> 5-Amino-6-(5'-phosphoribosylamino)uracil + Ammonia (R03459, EC 3.5.4.26). Catalysed by diaminohydroxyphosphoribosylaminopyrimidine deaminase / 5-amino-6-(5-phosphoribosylamino)uracil reductase: PF0062.
3. 5-Amino-6-(5'-phosphoribosylamino)uracil => 5-Amino-6-(5'-phospho-D-ribitylamino)uracil. 5-Amino-6-(5'-phospho-D-ribitylamino)uracil + NADP+ <=> 5-Amino-6-(5'-phosphoribosylamino)uracil + NADPH + H+ (R03458, EC 1.1.1.193). Catalysed by diaminohydroxyphosphoribosylaminopyrimidine deaminase / 5-amino-6-(5-phosphoribosylamino)uracil reductase: PF0062.
4. 5-Amino-6-(5'-phospho-D-ribitylamino)uracil => 5-Amino-6-(1-D-ribitylamino)uracil. Reaction R07280. No gene is listed for this step.
5. New starting compound: D-Ribulose 5-phosphate => L-3,4-Dihydroxybutan-2-one 4-phosphate. D-Ribulose 5-phosphate <=> L-3,4-Dihydroxybutan-2-one 4-phosphate + Formate (R07281, EC 4.1.99.12). Catalysed by 3,4-dihydroxy 2-butanone 4-phosphate synthase / GTP cyclohydrolase II: PF0064.
6. 5-Amino-6-(1-D-ribitylamino)uracil + L-3,4-Dihydroxybutan-2-one 4-phosphate => 6,7-Dimethyl-8-(D-ribityl)lumazine. 5-Amino-6-(1-D-ribitylamino)uracil + L-3,4-Dihydroxybutan-2-one 4-phosphate <=> 6,7-Dimethyl-8-(D-ribityl)lumazine + 2 H2O + Orthophosphate (R04457, EC 2.5.1.78). Catalysed by 6,7-dimethyl-8-ribityllumazine synthase: PF0063.
7. 6,7-Dimethyl-8-(D-ribityl)lumazine => Riboflavin. 2 6,7-Dimethyl-8-(D-ribityl)lumazine <=> Riboflavin + 5-Amino-6-(1-D-ribitylamino)uracil (R00066, EC 2.5.1.9). Catalysed by riboflavin synthase: PF0061.
8. Riboflavin => FMN. Reaction R00549. No gene is listed for this step.
9. FMN => FAD. ATP + FMN <=> Diphosphate + FAD (R00161, EC 2.7.7.2). Catalysed by FAD synthetase: PF1116.

[Further reactions]
Riboflavin => FMN. CTP + Riboflavin <=> CDP + FMN (R08574, EC 2.7.1.161). Catalysed by riboflavin kinase, archaea type: PF0988.
Dimethylallyl phosphate + Reduced FMN => Prenylated FMNH2. Dimethylallyl phosphate + Reduced FMN <=> Prenylated FMNH2 + Orthophosphate (R11225, EC 2.5.1.129). Catalysed by flavin prenyltransferase: PF0865.
Prenol => Dimethylallyl phosphate. Prenol + ATP <=> Dimethylallyl phosphate + ADP (R12897, EC 2.7.1.-). Catalysed by hydroxyethylthiazole kinase: PF1335.
